Organism: Kitasatospora cineracea. Proteins placed by automatic annotation (unreviewed entries).

Sub-pathway: L-alanine and anthranilate from L-kynurenine
Step 1 of 1: kynureninase (EC 3.7.1.3). Genes: kynU (EDD38_3347, A0A3N4RNL3)
  L-kynurenine + H2O = anthranilate + L-alanine + H(+) [RHEA:16813]
  3-hydroxy-L-kynurenine + H2O = 3-hydroxyanthranilate + L-alanine + H(+) [RHEA:25143]

Pathway: L-kynurenine degradation (amino-acid degradation) in Kitasatospora cineracea.
